# Multi-process regulation > phosphatidylinositol and inositol phosphate system > biosynthesis > myo-inositol-1-phosphate synthase (MIPS)

Organism: Spirodela polyrhiza
Source: MapMan bin assignment (MapMan store resource 545)

Genes assigned to this bin (2):
- spipo20g0028300
- spipo4g0013100

Identifier: 27.6.1.3
Parent bin: Multi-process regulation > phosphatidylinositol and inositol phosphate system > biosynthesis
